Pathway: beta-Lactam resistance - Kushneria konosiri
KEGG pathway kus01501
Organism: Kushneria konosiri (Prokaryotes > Bacteria > other Gammaproteobacteria > Kushneria)
Projected from a reference pathway through KEGG orthologs, so not all of it need apply to this organism.
Class: Human Diseases > Drug resistance: antimicrobial

## Interactions and regulation (reference wiring, genes placed by orthology)
  Key: -> activation, -| inhibition, => induced expression, =| repressed expression, --- binding, -+- dissociation, ..> indirect effect, -/- lost interaction, ... state change.
  B9G99_15745 [penP] -| beta-Lactam antibiotics
  beta-Lactam antibiotics -| B9G99_02500 [mrcA]; B9G99_13720 [mrdA]; B9G99_16195 [ftsI]; the complex of B9G99_04810 [acrB]/B9G99_15165 [acrB] + B9G99_04805 [acrA] + B9G99_01770 [tolC]
  beta-Lactam antibiotics -> B9G99_14230 [ampG]; oppB group (oppB, B9G99_02935 [oppA], B9G99_02940 [oppA], B9G99_02945 [oppA], B9G99_02950 [oppA], B9G99_02960 [oppC], B9G99_02965 [oppF]) (indirect effect)
  oppB group -> B9G99_13815 [nagZ] (indirect effect)
  B9G99_14230 [ampG] -> B9G99_13815 [nagZ] (indirect effect)

## Genes
  B9G99_14230: AmpG family muropeptide MFS transporter [K08218]
  B9G99_13815: beta-N-acetylhexosaminidase [K01207; EC 3.2.1.52]
  B9G99_02935: peptide ABC transporter substrate-binding protein [K15580]
  B9G99_02940: peptide ABC transporter substrate-binding protein [K15580]
  B9G99_02945: peptide ABC transporter substrate-binding protein [K15580]
  B9G99_02950: peptide ABC transporter substrate-binding protein [K15580]
  oppB (B9G99_02955): oligopeptide transporter permease [K15581]
  B9G99_02960: peptide ABC transporter permease [K15582]
  B9G99_02965: microcin ABC transporter ATP-binding protein [K10823, K15583]
  B9G99_15745: hypothetical protein [K17836; EC 3.5.2.6]
  B9G99_04805: hypothetical protein [K03585]
  B9G99_04810: hypothetical protein [K18138]
  B9G99_15165: hydrophobe/amphiphile efflux-1 family RND transporter [K18138]
  B9G99_01770: type I secretion protein TolC [K12340]
  B9G99_02500: penicillin-binding protein [K05366; EC 2.4.99.28, 3.4.16.4]
  B9G99_13720: penicillin-binding protein 2 [K05515; EC 3.4.16.4]
  B9G99_16195: cell division protein [K03587; EC 3.4.16.4]
